Organism: Flavobacterium nitrogenifigens. Proteins placed by automatic annotation (unreviewed entries).

Member: anhydro-N-acetylmuramic acid kinase (EC 2.7.1.170). Genes: anmK (HNP37_004311, A0A7W7J267)
  1,6-anhydro-N-acetyl-beta-muramate + ATP + H2O = N-acetyl-D-muramate 6-phosphate + ADP + H(+) [RHEA:24952]

Pathway: peptidoglycan recycling (cell wall biogenesis) in Flavobacterium nitrogenifigens.
